Pathway: Base excision repair - Comamonas serinivorans
KEGG pathway cser03410
Organism: Comamonas serinivorans (Prokaryotes > Bacteria > Betaproteobacteria > Comamonas)
The steps and any description are KEGG's general ones. This genome's genes are matched to them by orthology.
Class: Genetic Information Processing > Replication and repair

Base excision repair (BER) is the predominant DNA damage repair pathway for the processing of small base lesions, derived from oxidation and alkylation damages. BER is normally defined as DNA repair initiated by lesion-specific DNA glycosylases and completed by either of the two sub-pathways: short-patch BER where only one nucleotide is replaced and long-patch BER where 2-13 nucleotides are replaced. Each sub-pathway of BER relies on the formation of protein complexes that assemble at the site of the DNA lesion and facilitate repair in a coordinated fashion. This process of complex formation appears to provide an increase in specificity and efficiency to the BER pathway, thereby facilitating the maintenance of genome integrity by preventing the accumulation of highly toxic repair intermediates.

## Genes
- CCO03_14670: endonuclease III [K10773; EC 3.2.2.-, 4.2.99.18]
- CCO03_19240: uracil-DNA glycosylase [K03648; EC 3.2.2.27]
- CCO03_16510: A/G-specific adenine glycosylase [K03575; EC 3.2.2.31]
- CCO03_16520: DNA-formamidopyrimidine glycosylase [K10563; EC 3.2.2.23, 4.2.99.18]
- CCO03_07210: DNA-3-methyladenine glycosylase [K01247; EC 3.2.2.21]
- CCO03_06550: 3-methyladenine DNA glycosylase [K01246; EC 3.2.2.20]
- CCO03_01125: hypothetical protein [K21929; EC 3.2.2.27]
- CCO03_04955: exodeoxyribonuclease III [K01142; EC 3.1.11.2]
- CCO03_00690: exodeoxyribonuclease III [K01142; EC 3.1.11.2]
- CCO03_10255: DNA polymerase I [K02335; EC 2.7.7.7]
- CCO03_05565: single-stranded-DNA-specific exonuclease RecJ [K07462; EC 3.1.-.-]
- ligA (CCO03_13870): DNA ligase (NAD(+)) LigA [K01972; EC 6.5.1.2]
